Pathway: Calcium signaling pathway - Microcebus murinus (gray mouse lemur)
KEGG pathway mmur04020
Organism: Microcebus murinus (gray mouse lemur) (Eukaryotes > Animals > Mammals > Primates)
Projected from a reference pathway through KEGG orthologs, so not all of it need apply to this organism.
Class: Environmental Information Processing > Signal transduction

Ca2+ that enters the cell from the outside is a principal source of signal Ca2+. Entry of Ca2+ is driven by the presence of a large electrochemical gradient across the plasma membrane. Cells use this external source of signal Ca2+ by activating various entry channels with widely different properties. The voltage-operated channels (VOCs) are found in excitable cells and generate the rapid Ca2+ fluxes that control fast cellular processes. There are many other Ca2+-entry channels, such as the receptor-operated channels (ROCs), for example the NMDA (N-methyl-D-aspartate) receptors (NMDARs) that respond to glutamate. There also are second-messenger-operated channels (SMOCs) and store-operated channels (SOCs). The other principal source of Ca2+ for signalling is the internal stores that are located primarily in the endoplasmic/sarcoplasmic reticulum (ER/SR), in which inositol-1,4,5-trisphosphate receptors (IP3Rs) or ryanodine receptors (RYRs) regulate the release of Ca2+. The principal activator of these channels is Ca2+ itself and this process of Ca2+-induced Ca2+ release is central to the mechanism of Ca2+ signalling. Various second messengers or modulators also control the release of Ca2+. IP3, which is generated by pathways using different isoforms of phospholipase C (PLCbeta, delta, epsilon, gamma and zeta), regulates the IP3Rs. Cyclic ADP-ribose (cADPR) releases Ca2+ via RYRs. Nicotinic acid adenine dinucleotide phosphate (NAADP) may activate a distinct Ca2+ release mechanism on separate acidic Ca2+ stores. Ca2+ release via the NAADP-sensitive mechanism may also feedback onto either RYRs or IP3Rs. cADPR and NAADP are generated by CD38. This enzyme might be sensitive to the cellular metabolism, as ATP and NADH inhibit it. The influx of Ca2+ from the environment or release from internal stores causes a very rapid and dramatic increase in cytoplasmic calcium concentration, which has been widely exploited for signal transduction. Some proteins, such as troponin C (TnC) involved in muscle contraction, directly bind to and sense Ca2+. However, in other cases Ca2+ is sensed through intermediate calcium sensors such as calmodulin (CALM).

## Interactions and regulation (reference wiring, genes placed by orthology)
- SLC8A2/SLC8A3/SLC8A1 is linked to Sodium cation and Calcium cation (relation type not given).
- Calcium cation is linked to PLCD4/PLCD1/PLCD3 and MCU (relation type not given).
- PLCD4/PLCD1/PLCD3 is linked to ITPR1/ITPR2/ITPR3 via D-myo-Inositol 1,4,5-trisphosphate.
- PLCD4/PLCD1/PLCD3 is linked to PRKCA/PRKCB/PRKCG via Diacylglycerol.
- ITPR1/ITPR2/ITPR3 is linked to Calcium cation (relation type not given).
- PRKCA/PRKCB/PRKCG is linked to Calcium cation (relation type not given).
- CHRM1 group (CHRM1, CHRM3, CHRM5, ADRB1, ADRB2, ADRB3, DRD1, HRH2, HTR4, HTR5A, HTR6, HTR7, ADORA2A) activates GNAS/GNAL/105874520 [GNAS].
- GNAS/GNAL/105874520 [GNAS] activates ADCY1 group (ADCY1, ADCY2, ADCY3, ADCY4, ADCY7, ADCY8, ADCY9).
- ADCY1 group is linked to PRKACB/PRKACA via 3',5'-Cyclic AMP.
- PRKACB/PRKACA inhibits PLN by phosphorylation.
- PLN inhibits ATP2A1/ATP2A3/ATP2A2.
- ATP2A1/ATP2A3/ATP2A2 is linked to Calcium cation (relation type not given).
- ATP2B1 group (ATP2B1, ATP2B3, ATP2B4, ATP2B2) is linked to Calcium cation (relation type not given).
- STIM1/STIM2 activates ORAI1/ORAI2/ORAI3.
- ORAI1/ORAI2/ORAI3 is linked to Calcium cation (relation type not given).
- SLN group (SLN, MRLN, ARLN, ERLN) inhibits ATP2A1/ATP2A3/ATP2A2.
- The complex of VDAC1/VDAC2/VDAC3 + PPIF + SLC25A5 group (SLC25A5, SLC25A6, SLC25A4, SLC25A31, 105860211 [SLC25A4S]) is linked to Calcium cation (relation type not given).
- TNNC1/TNNC2 is linked to Calcium cation (relation type not given).
- CACNA1C group (CACNA1C, CACNA1D, CACNA1F, CACNA1S) is linked to Calcium cation (relation type not given).
- CACNA1C group activates RYR1/RYR2/RYR3.
- RYR1/RYR2/RYR3 is linked to Calcium cation (relation type not given).
- CACNA1A/CACNA1B/CACNA1E is linked to Calcium cation (relation type not given).
- CACNA1G/CACNA1H/CACNA1I is linked to Calcium cation (relation type not given).
- CHRNA7 group (CHRNA7, GRIN1, GRIN2A, GRIN2B, GRIN2C, GRIN2D, GRIN3A, GRIN3B, P2RX1, P2RX2, P2RX3, P2RX4, P2RX5, P2RX6, P2RX7, 105861813 [P2RX2]) is linked to Calcium cation (relation type not given).
- HRC binds TRDN/105878206 [TRDN].
- HRC binds ATP2A1/ATP2A3/ATP2A2.
- PHKG1 group (PHKG1, PHKG2, PHKB, PHKA1, PHKA2) binds CALM2 group (CALM2, CALM3, CALML4, CALM1, CALML6, 105858210 [CALM], 105870055 [CALM]).
- CALM2 group activates MYLK2 group (MYLK2, MYLK4, MYLK3, MYLK), PDE1B group (PDE1B, PDE1C, PDE1A, 105858269 [PDE1]) and ADCY1/ADCY3/ADCY8.
- CALM2 group is linked to Calcium cation (relation type not given).
- CALM2 group binds NOS1/NOS2/NOS3.
- PPP3CC group (PPP3CC, PPP3CA, PPP3CB, PPP3R1, PPP3R2) binds CALM2 group.
- PPP3CC group activates NFATC1 group (NFATC1, NFATC2, NFATC3, NFATC4) and TFEB by dephosphorylation.
- CAMK1 group (CAMK1, CAMK1D, CAMK1G, CAMK2B, CAMK2G, CAMK2D, CAMK2A, CAMK4) binds CALM2 group.
- EGF group (EGF, TGFA, PDGFA, PDGFB, PDGFD, PDGFC, FGF1, FGF2, FGF17, FGF10, FGF22, FGF16, FGF18, FGF3, FGF4, FGF7, FGF8, FGF9, FGF6, FGF20, FGF5, FGF19, FGF21, FGF23, VEGFA, VEGFB, VEGFC, VEGFD, NGF, HGF, MST1, GDNF) activates EGFR group (EGFR, ERBB2, ERBB3, ERBB4, PDGFRA, PDGFRB, FGFR1, FGFR2, FGFR3, FGFR4, FLT1, FLT4, KDR, NTRK1, NTRK2, NTRK3, MET, MST1R, RET, 105883785 [NTRK2]).
- EGFR group activates PLCG1/PLCG2.
- PLCG1/PLCG2 is linked to ITPR1/ITPR2/ITPR3 via D-myo-Inositol 1,4,5-trisphosphate.
- PLCG1/PLCG2 is linked to PRKCA/PRKCB/PRKCG via Diacylglycerol.
- F2R group (F2R, BDKRB1, BDKRB2, CHRM1, CHRM2, CHRM3, ADRA1A, ADRA1B, ADRA1D, HRH1, HTR2B, HTR2C, HTR2A, AGTR1, GRPR, CCKAR, CCKBR, CXCR4, EDNRA, EDNRB, NTSR1, TACR1, TACR2, TACR3, AVPR1A, AVPR1B, OXTR, LHCGR, PTGER1, PTGER3, PTGFR, TBXA2R, PTAFR, TRHR, LTB4R2, CYSLTR1, CYSLTR2, GRM1, GRM5) activates GNAQ group (GNAQ, GNA11, GNA14, GNA15).
- GNAQ group activates PLCB1 group (PLCB1, PLCB2, PLCB3, PLCB4).
- PLCB1 group is linked to ITPR1/ITPR2/ITPR3 via D-myo-Inositol 1,4,5-trisphosphate.
- PLCB1 group is linked to PRKCA/PRKCB/PRKCG via Diacylglycerol.
- 105864623 [TRAV] activates PLCG1/PLCG2.
- 105862892 [IGH]/105883149 [IGH] activates PLCG1/PLCG2.
- PLCE1 is linked to ITPR1/ITPR2/ITPR3 via D-myo-Inositol 1,4,5-trisphosphate.
- PLCE1 is linked to PRKCA/PRKCB/PRKCG via Diacylglycerol.
- PLCE1 is linked to 3',5'-Cyclic AMP (relation type not given).
- PLCZ1 is linked to ITPR1/ITPR2/ITPR3 via D-myo-Inositol 1,4,5-trisphosphate.
- PLCZ1 is linked to PRKCA/PRKCB/PRKCG via Diacylglycerol.
- CASQ1/CASQ2 binds the complex of TRDN/105878206 [TRDN] + ASPH + RYR1/RYR2/RYR3.
- PTK2B is linked to Calcium cation (relation type not given).
- CD38 is linked to RYR1/RYR2/RYR3 via Cyclic ADP-ribose.
- CD38 is linked to ATP and NADH (relation type not given).
- CD38 is linked to TPCN1/TPCN2 via Nicotinic acid adenine dinucleotide phosphate.
- TPCN1/TPCN2 is linked to Calcium cation (relation type not given).
- SPHK2/SPHK1 is linked to Sphingosine 1-phosphate (relation type not given).
- 1-Phosphatidyl-1D-myo-inositol 3,5-bisphosphate is linked to TPCN1/TPCN2 and MCOLN1/MCOLN2/MCOLN3 (relation type not given).
- MCOLN1/MCOLN2/MCOLN3 is linked to Calcium cation (relation type not given).
- ITPKB/ITPKA/ITPKC is linked to Calcium cation (relation type not given).

## Genes
- CACNA1E (105854850): voltage-dependent R-type calcium channel subunit alpha-1E isoform X1 [K04852]
- GDNF (105855469): glial cell line-derived neurotrophic factor isoform X1 [K05452]
- CYSLTR2 (105855971): cysteinyl leukotriene receptor 2 [K04323]
- FGFR3 (105856032): fibroblast growth factor receptor 3 isoform X1 [K05094; EC 2.7.10.1]
- CD38 (105856078): ADP-ribosyl cyclase/cyclic ADP-ribose hydrolase 1 [K01242; EC 3.2.2.6, 2.4.99.20]
- CACNA1F (105856433): voltage-dependent L-type calcium channel subunit alpha-1F isoform X1 [K04853]
- RYR2 (105856500): ryanodine receptor 2 isoform X1 [K04962]
- CHRM3 (105856501): muscarinic acetylcholine receptor M3 [K04131]
- F2R (105856532): proteinase-activated receptor 1 [K03914]
- PLN (105857027): cardiac phospholamban [K05852]
- FGF17 (105857128): fibroblast growth factor 17 isoform X1 [K04358]
- PPP3CC (105857150): serine/threonine-protein phosphatase 2B catalytic subunit gamma isoform isoform X1 [K04348; EC 3.1.3.16]
- ITPR2 (105857276): inositol 1,4,5-trisphosphate receptor type 2 isoform X1 [K04959]
- SLC25A5 (105857293): LOW QUALITY PROTEIN: ADP/ATP translocase 2 [K05863]
- ASPH (105857364): aspartyl/asparaginyl beta-hydroxylase isoform X5 [K00476; EC 1.14.11.16]
- CXCR4 (105857645): C-X-C chemokine receptor type 4 [K04189]
- PLCD4 (105857693): 1-phosphatidylinositol 4,5-bisphosphate phosphodiesterase delta-4 isoform X1 [K05857; EC 3.1.4.11]
- FGF10 (105857795): fibroblast growth factor 10 [K04358]
- NOS2 (105857991): nitric oxide synthase, inducible isoform X1 [K13241; EC 1.14.13.39]
- 105858210: calmodulin-alpha-like [K02183]
- 105858269: calcium/calmodulin-dependent 3',5'-cyclic nucleotide phosphodiesterase [K13755; EC 3.1.4.17]
- CAMK2B (105858406): calcium/calmodulin-dependent protein kinase type II subunit beta isoform X1 [K04515; EC 2.7.11.17]
- HTR4 (105858448): 5-hydroxytryptamine receptor 4 isoform X1 [K04160]
- PDGFRB (105858450): platelet-derived growth factor receptor beta [K05089; EC 2.7.10.1]
- ADRB2 (105858458): beta-2 adrenergic receptor [K04142]
- CACNA1I (105858532): voltage-dependent calcium channel T type alpha-1I [K04856]
- PDGFB (105858625): platelet-derived growth factor subunit B isoform X1 [K17386]
- FLT1 (105858897): LOW QUALITY PROTEIN: vascular endothelial growth factor receptor 1 [K05096; EC 2.7.10.1]
- NFATC3 (105858914): nuclear factor of activated T-cells, cytoplasmic 3 isoform X1 [K17333]
- CHRM5 (105859219): muscarinic acetylcholine receptor M5 [K04133]
- RYR3 (105859221): ryanodine receptor 3 [K04963]
- TNNC2 (105859260): troponin C, skeletal muscle [K12042]
- PLCG2 (105859475): 1-phosphatidylinositol 4,5-bisphosphate phosphodiesterase gamma-2 [K05859; EC 3.1.4.11]
- CACNA1H (105859583): voltage-dependent T-type calcium channel subunit alpha-1H isoform X1 [K04855]
- ADCY9 (105859653): adenylate cyclase type 9 isoform X2 [K08049; EC 4.6.1.1]
- ADCY2 (105859934): adenylate cyclase type 2 [K08042; EC 4.6.1.1]
- CACNA1S (105859992): LOW QUALITY PROTEIN: voltage-dependent L-type calcium channel subunit alpha-1S [K04857]
- CHRM2 (105860184): muscarinic acetylcholine receptor M2 [K04130]
- 105860211: ADP/ATP translocase 2 [K05863]
- STIM1 (105860312): stromal interaction molecule 1 isoform X1 [K16059]
- GRM5 (105860421): metabotropic glutamate receptor 5 isoform X1 [K04604]
- GRIN3B (105860786): glutamate receptor ionotropic, NMDA 3B [K05214]
- FGF22 (105860843): fibroblast growth factor 22 isoform X1 [K04358]
- GNAL (105860951): LOW QUALITY PROTEIN: guanine nucleotide-binding protein G(olf) subunit alpha [K04633]
- PLCB1 (105861219): 1-phosphatidylinositol 4,5-bisphosphate phosphodiesterase beta-1 [K05858; EC 3.1.4.11]
- ITPR3 (105861402): inositol 1,4,5-trisphosphate receptor type 3 [K04960]
- CACNA1C (105861596): voltage-dependent L-type calcium channel subunit alpha-1C isoform X1 [K04850]
- PRKCA (105861618): protein kinase C alpha type isoform X1 [K02677; EC 2.7.11.13]
- PRKACB (105861780): cAMP-dependent protein kinase catalytic subunit beta isoform X2 [K04345; EC 2.7.11.11]
- MCOLN2 (105861802): mucolipin-2 isoform X1 [K04993]
- MCOLN3 (105861810): mucolipin-3 isoform X1 [K04994]
- 105861813: P2X purinoceptor 2 [K05216]
- P2RX2 (105861814): P2X purinoceptor 2 [K05216]
- ERBB4 (105862314): receptor tyrosine-protein kinase erbB-4 isoform X1 [K05085; EC 2.7.10.1]
- FGF1 (105862501): fibroblast growth factor 1 [K18496]
- CASQ1 (105862684): calsequestrin-1 [K23468]
- ADORA2A (105862784): adenosine receptor A2a [K04266]
- HTR2B (105862832): 5-hydroxytryptamine receptor 2B isoform X1 [K04157]
- 105862892: uncharacterized protein LOC105862892 [K06856]
- HTR2C (105862930): 5-hydroxytryptamine receptor 2C [K04157]
- P2RX3 (105863147): P2X purinoceptor 3 isoform X1 [K05217]
- PPP3R1 (105863245): calcineurin subunit B type 1 isoform X1 [K06268]
- TGFA (105863259): protransforming growth factor alpha isoform X1 [K08774]
- PPP3CA (105863295): serine/threonine-protein phosphatase 2B catalytic subunit alpha isoform isoform X1 [K04348; EC 3.1.3.16]
- PTAFR (105863534): platelet-activating factor receptor [K04279]
- ITPKB (105863798): inositol-trisphosphate 3-kinase B [K00911; EC 2.7.1.127]
- GRM1 (105864337): metabotropic glutamate receptor 1 [K04603]
- TPCN1 (105864380): two pore calcium channel protein 1 [K16896]
- 105864623: T cell receptor alpha chain V region [K10784]
- HTR2A (105864671): 5-hydroxytryptamine receptor 2A isoform X1 [K04157]
- ERBB3 (105865027): receptor tyrosine-protein kinase erbB-3 [K05084; EC 2.7.10.1]
- ATP2B1 (105865371): plasma membrane calcium-transporting ATPase 1 isoform X1 [K05850; EC 7.2.2.10]
- GRIN2D (105865636): glutamate receptor ionotropic, NMDA 2D isoform X1 [K05212]
- HRC (105865654): sarcoplasmic reticulum histidine-rich calcium-binding protein [K23450]
- SPHK2 (105865659): sphingosine kinase 2 isoform X1 [K04718; EC 2.7.1.91]
- FGF21 (105865679): fibroblast growth factor 21 [K22429]
- CAMK4 (105865738): calcium/calmodulin-dependent protein kinase type IV isoform X1 [K05869; EC 2.7.11.17]
- FLT4 (105865757): vascular endothelial growth factor receptor 3 isoform X6 [K05097; EC 2.7.10.1]
- CCKAR (105865764): cholecystokinin receptor type A isoform X1 [K04194]
- PLCG1 (105865830): 1-phosphatidylinositol 4,5-bisphosphate phosphodiesterase gamma-1 isoform X1 [K01116; EC 3.1.4.11]
- ADRA1D (105866077): alpha-1D adrenergic receptor [K04137]
- MYLK2 (105866079): myosin light chain kinase 2, skeletal/cardiac muscle [K00907; EC 2.7.11.18]
- FGF16 (105866146): fibroblast growth factor 16 [K04358]
- LHCGR (105866168): lutropin-choriogonadotropic hormone receptor isoform X1 [K04248]
- CYSLTR1 (105866169): cysteinyl leukotriene receptor 1 [K04322]
- VDAC2 (105866328): voltage-dependent anion-selective channel protein 2 isoform X1 [K15040]
- LTB4R2 (105866614): leukotriene B4 receptor 2 [K04297]
- ADCY4 (105866617): adenylate cyclase type 4 isoform X1 [K08044; EC 4.6.1.1]
- NFATC4 (105866622): nuclear factor of activated T-cells, cytoplasmic 4 isoform X1 [K17334]
- PLCD1 (105866801): 1-phosphatidylinositol 4,5-bisphosphate phosphodiesterase delta-1 isoform X1 [K05857; EC 3.1.4.11]
- NOS1 (105866961): nitric oxide synthase, brain isoform X1 [K13240; EC 1.14.13.39]
- CALM2 (105867016): calmodulin [K02183]
- FGF18 (105867172): fibroblast growth factor 18 [K04358]
- ATP2B3 (105867325): plasma membrane calcium-transporting ATPase 3 isoform X1 [K05850; EC 7.2.2.10]
- TACR1 (105867366): substance-P receptor [K04222]
- FGF19 (105867398): fibroblast growth factor 19 [K22603]
- FGF3 (105867400): fibroblast growth factor 3 [K04358]
- FGF4 (105867413): fibroblast growth factor 4 [K04358]
- TPCN2 (105867514): two pore calcium channel protein 2 isoform X1 [K14077]
- PDGFRA (105867837): LOW QUALITY PROTEIN: platelet-derived growth factor receptor alpha [K04363; EC 2.7.10.1]
- KDR (105867839): LOW QUALITY PROTEIN: vascular endothelial growth factor receptor 2 [K05098; EC 2.7.10.1]
- PTGER1 (105867915): prostaglandin E2 receptor EP1 subtype [K04258]
- PRKACA (105867963): cAMP-dependent protein kinase catalytic subunit alpha isoform X1 [K04345; EC 2.7.11.11]
- ATP2B4 (105868229): plasma membrane calcium-transporting ATPase 4 isoform X1 [K05850; EC 7.2.2.10]
- ATP2A1 (105868281): sarcoplasmic/endoplasmic reticulum calcium ATPase 1 isoform X1 [K05853; EC 7.2.2.10]
- ORAI2 (105868349): protein orai-2 isoform X1 [K16057]
- PDGFA (105868355): platelet-derived growth factor subunit A isoform X1 [K04359]
- GNAQ (105868697): guanine nucleotide-binding protein G(q) subunit alpha [K04634]
- GNA14 (105868699): guanine nucleotide-binding protein subunit alpha-14 isoform X1 [K04636]
- PPP3CB (105868798): serine/threonine-protein phosphatase 2B catalytic subunit beta isoform isoform X1 [K04348; EC 3.1.3.16]
- CAMK2G (105868864): calcium/calmodulin-dependent protein kinase type II subunit gamma isoform X1 [K04515; EC 2.7.11.17]
- OXTR (105868976): oxytocin receptor [K04229]
- CAMK1 (105869034): calcium/calmodulin-dependent protein kinase type 1 isoform X1 [K08794; EC 2.7.11.17]
- AVPR1B (105869309): vasopressin V1b receptor [K04227]
- MET (105869368): hepatocyte growth factor receptor isoform X1 [K05099; EC 2.7.10.1]
- ITPR1 (105869384): LOW QUALITY PROTEIN: inositol 1,4,5-trisphosphate receptor type 1 [K04958]
- CALM3 (105869569): calmodulin [K02183]
- SLC8A2 (105869591): sodium/calcium exchanger 2 isoform X2 [K05849]
- CASQ2 (105869756): calsequestrin-2 isoform X1 [K23445]
- VDAC1 (105869973): voltage-dependent anion-selective channel protein 1 [K05862]
- 105870055: calmodulin-like [K02183]
- PPIF (105870127): peptidyl-prolyl cis-trans isomerase F, mitochondrial [K09565; EC 5.2.1.8]
- MCU (105870162): calcium uniporter protein, mitochondrial [K20858]
- TACR2 (105870211): substance-K receptor isoform X1 [K04223]
- MRLN (105870274): myoregulin [K22643]
- ADRB3 (105870388): beta-3 adrenergic receptor isoform X1 [K04143]
- FGFR1 (105870403): fibroblast growth factor receptor 1 isoform X1 [K04362; EC 2.7.10.1]
- ADCY1 (105870668): LOW QUALITY PROTEIN: adenylate cyclase type 1 [K08041; EC 4.6.1.1]
- FGF7 (105870727): fibroblast growth factor 7 [K04358]
- FGFR2 (105870804): fibroblast growth factor receptor 2 isoform X1 [K05093; EC 2.7.10.1]
- SLC25A6 (105870811): ADP/ATP translocase 3 [K05863]
- PHKG1 (105871018): phosphorylase b kinase gamma catalytic chain, skeletal muscle/heart isoform isoform X1 [K00871; EC 2.7.11.19]
- ORAI3 (105871056): protein orai-3 [K16058]
- PHKG2 (105871065): phosphorylase b kinase gamma catalytic chain, liver/testis isoform [K00871; EC 2.7.11.19]
- PDE1B (105871274): calcium/calmodulin-dependent 3',5'-cyclic nucleotide phosphodiesterase 1B isoform X1 [K13755; EC 3.1.4.17]
- CHRNA7 (105871313): neuronal acetylcholine receptor subunit alpha-7 [K04809]
- HTR7 (105871902): 5-hydroxytryptamine receptor 7 isoform X1 [K04163]
- CAMK1D (105871992): calcium/calmodulin-dependent protein kinase type 1D isoform X1 [K08794; EC 2.7.11.17]
- ERBB2 (105872099): receptor tyrosine-protein kinase erbB-2 [K05083; EC 2.7.10.1]
- NFATC2 (105872262): nuclear factor of activated T-cells, cytoplasmic 2 isoform X1 [K17332]
- EGF (105872305): LOW QUALITY PROTEIN: pro-epidermal growth factor [K04357]
- PLCE1 (105872349): 1-phosphatidylinositol 4,5-bisphosphate phosphodiesterase epsilon-1 isoform X1 [K05860; EC 3.1.4.11]
- PLCB2 (105872433): 1-phosphatidylinositol 4,5-bisphosphate phosphodiesterase beta-2 isoform X1 [K05858; EC 3.1.4.11]
- ITPKA (105872480): inositol-trisphosphate 3-kinase A [K00911; EC 2.7.1.127]
- NTRK1 (105873105): high affinity nerve growth factor receptor isoform X1 [K03176; EC 2.7.10.1]
- CALML4 (105873434): calmodulin-like protein 4 [K02183]
- MYLK4 (105873493): myosin light chain kinase family member 4 isoform X1 [K00907; EC 2.7.11.18]
- GRIN3A (105873750): glutamate receptor ionotropic, NMDA 3A [K05213]
- PPP3R2 (105873751): calcineurin subunit B type 2 [K06268]
- TBXA2R (105873955): LOW QUALITY PROTEIN: thromboxane A2 receptor [K04264]
- GNA15 (105873965): guanine nucleotide-binding protein subunit alpha-15 [K04637]
- GNA11 (105873966): guanine nucleotide-binding protein subunit alpha-11 [K04635]
- FGF8 (105873977): fibroblast growth factor 8 isoform X1 [K04358]
- GNAS (105874518): guanine nucleotide-binding protein G(s) subunit alpha [K04632]
- 105874520: guanine nucleotide-binding protein G(s) subunit alpha [K04632]
- PDGFD (105874557): platelet-derived growth factor D isoform X1 [K05450]
- VEGFC (105874668): vascular endothelial growth factor C isoform X1 [K05449]
- PRKCG (105874723): protein kinase C gamma type [K19663; EC 2.7.11.13]
- MST1 (105874971): hepatocyte growth factor-like protein isoform X1 [K23441]
- MST1R (105874982): macrophage-stimulating protein receptor isoform X1 [K05100; EC 2.7.10.1]
- TNNC1 (105875049): troponin C, slow skeletal and cardiac muscles [K05865]
- CACNA1D (105875072): voltage-dependent L-type calcium channel subunit alpha-1D isoform X1 [K04851]
- ADRB1 (105875389): beta-1 adrenergic receptor [K04141]
- STIM2 (105875691): stromal interaction molecule 2 isoform X1 [K18196]
- NTSR1 (105875726): neurotensin receptor type 1 [K04211]
- TFEB (105875864): transcription factor EB [K15590]
- VEGFA (105875869): vascular endothelial growth factor A [K05448]
- SLN (105876154): sarcolipin [K22642]
- PHKB (105876207): phosphorylase b kinase regulatory subunit beta isoform X1 [K07190]
- MYLK3 (105876221): myosin light chain kinase 3 [K00907; EC 2.7.11.18]
- CALM1 (105876291): calmodulin [K02183]
- GRIN2B (105876685): glutamate receptor ionotropic, NMDA 2B [K05210]
- ITPKC (105876758): inositol-trisphosphate 3-kinase C [K00911; EC 2.7.1.127]
- RYR1 (105877018): LOW QUALITY PROTEIN: ryanodine receptor 1 [K04961]
- ADRA1A (105877123): alpha-1A adrenergic receptor isoform X1 [K04135]
- PTK2B (105877126): protein-tyrosine kinase 2-beta isoform X1 [K05871; EC 2.7.10.2]
- EGFR (105877217): epidermal growth factor receptor isoform X1 [K04361; EC 2.7.10.1]
- CALML6 (105877681): LOW QUALITY PROTEIN: calmodulin-like protein 6 [K02183]
- P2RX6 (105877770): P2X purinoceptor 6 isoform X1 [K05221]
- VDAC3 (105878143): voltage-dependent anion-selective channel protein 3 isoform X1 [K15041]
- 105878206: triadin [K23449]
- TRDN (105878222): triadin [K23449]
- PLCB3 (105878468): 1-phosphatidylinositol 4,5-bisphosphate phosphodiesterase beta-3 [K05858; EC 3.1.4.11]
- VEGFB (105878471): vascular endothelial growth factor B isoform X1 [K16858]
- CHRM1 (105878570): muscarinic acetylcholine receptor M1 [K04129]
- NGF (105878704): beta-nerve growth factor isoform X1 [K02582]
- FGF9 (105878875): fibroblast growth factor 9 [K04358]
- GRIN2C (105878912): glutamate receptor ionotropic, NMDA 2C [K05211]
- ERLN (105878946): small integral membrane protein 6 [K26468]
- SPHK1 (105878971): sphingosine kinase 1 isoform X1 [K04718; EC 2.7.1.91]
- RET (105879007): proto-oncogene tyrosine-protein kinase receptor Ret [K05126; EC 2.7.10.1]
- TACR3 (105879034): neuromedin-K receptor [K04224]
- PDE1C (105879047): calcium/calmodulin-dependent 3',5'-cyclic nucleotide phosphodiesterase 1C [K13755; EC 3.1.4.17]
- ATP2A3 (105879218): sarcoplasmic/endoplasmic reticulum calcium ATPase 3 isoform X2 [K05853; EC 7.2.2.10]
- P2RX1 (105879219): P2X purinoceptor 1 isoform X1 [K05215]
- P2RX5 (105879227): P2X purinoceptor 5 [K05219]
- HGF (105879346): hepatocyte growth factor isoform X1 [K05460]
- CAMK2D (105879489): calcium/calmodulin-dependent protein kinase type II subunit delta isoform X2 [K04515; EC 2.7.11.17]
- NTRK2 (105879502): neurotrophic tyrosine kinase receptor type 2 [K04360; EC 2.7.10.1]
- PRKCB (105879718): protein kinase C beta type isoform X1 [K19662; EC 2.7.11.13]
- MYLK (105879866): myosin light chain kinase, smooth muscle isoform X1 [K00907; EC 2.7.11.18]
- PLCB4 (105880040): 1-phosphatidylinositol 4,5-bisphosphate phosphodiesterase beta-4 [K05858; EC 3.1.4.11]
- SLC8A3 (105880277): sodium/calcium exchanger 3 isoform X1 [K05849]
- HRH2 (105880475): histamine H2 receptor [K04150]
- DRD1 (105880477): D(1A) dopamine receptor [K04144]
- CAMK1G (105880567): calcium/calmodulin-dependent protein kinase type 1G [K08794; EC 2.7.11.17]
- ORAI1 (105880911): calcium release-activated calcium channel protein 1 [K16056]
- P2RX4 (105880915): P2X purinoceptor 4 isoform X1 [K05218]
- P2RX7 (105880917): P2X purinoceptor 7 isoform X1 [K05220]
- ATP2A2 (105880919): sarcoplasmic/endoplasmic reticulum calcium ATPase 2 [K05853; EC 7.2.2.10]
- AVPR1A (105880957): vasopressin V1a receptor [K04226]
- AGTR1 (105881238): type-1 angiotensin II receptor [K04166]
- FGF6 (105881454): fibroblast growth factor 6 [K04358]
- FGF23 (105881457): fibroblast growth factor 23 [K22428]
- PDGFC (105881767): platelet-derived growth factor C isoform X1 [K05450]
- EDNRA (105881838): endothelin-1 receptor [K04197]
- FGF2 (105882072): LOW QUALITY PROTEIN: fibroblast growth factor 2 [K18497]
- PHKA1 (105882194): phosphorylase b kinase regulatory subunit alpha, skeletal muscle isoform isoform X1 [K07190]
- GRIN1 (105882219): glutamate receptor ionotropic, NMDA 1 [K05208]
- CACNA1B (105882232): voltage-dependent N-type calcium channel subunit alpha-1B isoform X1 [K04849]
- PHKA2 (105882375): phosphorylase b kinase regulatory subunit alpha, liver isoform isoform X1 [K07190]
- GRPR (105882404): gastrin-releasing peptide receptor [K04169]
- VEGFD (105882414): vascular endothelial growth factor D isoform X1 [K05449]
- SLC25A4 (105882495): ADP/ATP translocase 1 [K05863]
- FGF20 (105882525): fibroblast growth factor 20 [K04358]
- GRIN2A (105882598): glutamate receptor ionotropic, NMDA 2A isoform X1 [K05209]
- ATP2B2 (105882651): plasma membrane calcium-transporting ATPase 2 isoform X1 [K05850; EC 7.2.2.10]
- HRH1 (105882657): histamine H1 receptor [K04149]
- ADCY8 (105882731): adenylate cyclase type 8 isoform X1 [K08048; EC 4.6.1.1]
- PLCZ1 (105882821): 1-phosphatidylinositol 4,5-bisphosphate phosphodiesterase zeta-1 isoform X1 [K05861; EC 3.1.4.11]
- EDNRB (105882970): endothelin B receptor [K04198]
- PDE1A (105883000): calcium/calmodulin-dependent 3',5'-cyclic nucleotide phosphodiesterase 1A isoform X1 [K13755; EC 3.1.4.17]
- 105883149: uncharacterized protein LOC105883149 [K06856]
- NOS3 (105883168): nitric oxide synthase, endothelial isoform X1 [K13242; EC 1.14.13.39]
- HTR5A (105883215): 5-hydroxytryptamine receptor 5A isoform X2 [K04161]
- TRHR (105883254): thyrotropin-releasing hormone receptor [K04282]
- ADRA1B (105883291): alpha-1B adrenergic receptor [K04136]
- CCKBR (105883457): gastrin/cholecystokinin type B receptor [K04195]
- PLCD3 (105883579): 1-phosphatidylinositol 4,5-bisphosphate phosphodiesterase delta-3 isoform X1 [K05857; EC 3.1.4.11]
- 105883785: neurotrophic tyrosine kinase receptor type 2 [K04360; EC 2.7.10.1]
- FGFR4 (105883822): fibroblast growth factor receptor 4 [K05095; EC 2.7.10.1]
- PTGFR (105883845): prostaglandin F2-alpha receptor isoform X1 [K04262]
- HTR6 (105884011): 5-hydroxytryptamine receptor 6 [K04162]
- PTGER3 (105884236): prostaglandin E2 receptor EP3 subtype isoform X1 [K04260]
- ADCY3 (105884349): adenylate cyclase type 3 [K08043; EC 4.6.1.1]
- SLC8A1 (105884538): sodium/calcium exchanger 1 isoform X1 [K05849]
- NTRK3 (105884701): NT-3 growth factor receptor isoform X1 [K05101; EC 2.7.10.1]
- NFATC1 (105884723): nuclear factor of activated T-cells, cytoplasmic 1 isoform X1 [K04446]
- ADCY7 (105884745): adenylate cyclase type 7 isoform X1 [K08047; EC 4.6.1.1]
- FGF5 (105884926): fibroblast growth factor 5 isoform X1 [K04358]
- CACNA1G (105885120): voltage-dependent T-type calcium channel subunit alpha-1G isoform X1 [K04854]
- CACNA1A (105885431): LOW QUALITY PROTEIN: voltage-dependent P/Q-type calcium channel subunit alpha-1A [K04344]
- MCOLN1 (105885634): mucolipin-1 isoform X1 [K04992]
- CAMK2A (105885735): calcium/calmodulin-dependent protein kinase (CaM kinase) II [K04515; EC 2.7.11.17]
- BDKRB2 (105885801): B2 bradykinin receptor [K03916]
- BDKRB1 (105885802): B1 bradykinin receptor [K03915]
- SLC25A31 (105885820): ADP/ATP translocase 4 [K05863]
- ARLN (109730003): uncharacterized protein C4orf3 homolog [K26467]

## Compounds on the reference map, across all species
ATP; NADH; Calcium cation; Diacylglycerol; 3',5'-Cyclic AMP; D-myo-Inositol 1,4,5-trisphosphate; Sodium cation; Sphingosine 1-phosphate; 1-Phosphatidyl-1D-myo-inositol 3,5-bisphosphate; Cyclic ADP-ribose; Nicotinic acid adenine dinucleotide phosphate

## Related pathways
- MAPK signaling pathway; Phosphatidylinositol signaling system; Apoptosis; Long-term potentiation; Long-term depression
